N-acetylmuramate degradation in Stieleria marina

Class: Amino-sugar metabolism. Proteins placed by automatic annotation (unreviewed entries).

Member: N-acetylmuramic acid 6-phosphate etherase (EC 4.2.1.126). Genes: murQ (K239x_05480, A0A517NN98)
  N-acetyl-D-muramate 6-phosphate + H2O = N-acetyl-D-glucosamine 6-phosphate + (R)-lactate [RHEA:26410]
